Lysine degradation in Picrophilus torridus (strain ATCC 700027 / DSM 9790 / JCM 10055 / NBRC 100828)
Subsystem of Path2Models BMID000000141080, a genome-scale metabolic model of Picrophilus torridus (strain ATCC 700027 / DSM 9790 / JCM 10055 / NBRC 100828). It holds 6 reactions and 10 genes.
The model assigns no subsystems; reactions are grouped by the KEGG pathway of their KEGG reaction, so a group may be only a fragment of its pathway. Arrows are two-way because the pipeline did not curate directions.

1. Acetyl-CoA:acetyl-CoA C-acetyltransferase (MNXR341_i), EC 2.3.1.16, 2.3.1.9
   CoA + acetoacetyl-CoA(4-) <=> 2 acetyl-CoA(4-)  (intracellular)
   Genes: PTO0383 or PTO1023 or PTO1188 or PTO1505

2. L-2-aminoadipate:2-oxoglutarate aminotransferase (MNXR30562_i), EC 2.6.1.39
   2-oxoglutarate + L-2-aminoadipate <=> 2-oxoadipate(2-) + L-glutamate  (intracellular)
   Genes: PTO0509

3. (S)-3-Hydroxybutanoyl-CoA hydro-lyase (MNXR1863_i), EC 4.2.1.-, 4.2.1.116, 4.2.1.17, 4.2.1.55
   H2O + crotonoyl-CoA(4-) <=> (S)-3-hydroxybutanoyl-CoA(4-)  (intracellular)
   Genes: PTO1021

4. (S)-3-Hydroxybutanoyl-CoA:NAD+ oxidoreductase (MNXR2899_i), EC 1.1.1.157, 1.1.1.211, 1.1.1.35
   H(+) + NADH(2-) + acetoacetyl-CoA(4-) <=> (S)-3-hydroxybutanoyl-CoA(4-) + NAD(+)  (intracellular)
   Genes: PTO1504 or PTO1021

5. 4-Trimethylammoniobutanal:NAD+ 1-oxidoreductase (MNXR6959_i), EC 1.2.1.3, 1.2.1.47
   H2O + NAD(+) + 4-trimethylammoniobutanal <=> 2 H(+) + NADH(2-) + 4-(trimethylammonio)butanoate  (intracellular)
   Genes: PTO0225

6. Butanoyl-CoA:(acceptor) 2,3-oxidoreductase (MNXR410_i), EC 1.3.1.44, 1.3.8.1, 1.3.99.2
   H(+) + NADH(2-) + crotonoyl-CoA(4-) <=> butanoyl-CoA + NAD(+)  (intracellular)
   Genes: PTO0830 or PTO1024